Organism: Alishewanella jeotgali KCTC 22429. Proteins placed by automatic annotation (unreviewed entries).

Member: aconitate hydratase (EC 4.2.1.3); 2-methylisocitrate dehydratase (EC 4.2.1.99). Genes: AJE_11534 (H3ZG10)
  citrate = D-threo-isocitrate [RHEA:10336]
  (2S,3R)-3-hydroxybutane-1,2,3-tricarboxylate = 2-methyl-cis-aconitate + H2O [RHEA:17941]
Member: methylisocitrate lyase (EC 4.1.3.30). Genes: prpB (AJE_17044, H3ZJ41)
  (2S,3R)-3-hydroxybutane-1,2,3-tricarboxylate = pyruvate + succinate [RHEA:16809]

Pathway: propanoate degradation (organic acid metabolism) in Alishewanella jeotgali KCTC 22429.
